Drug metabolism - cytochrome P450 - Pseudoliparis swirei (Mariana hadal snailfish)
KEGG pathway pswi00982
Organism: Pseudoliparis swirei (Mariana hadal snailfish) (Eukaryotes > Animals > Fishes > other Teleostei)
Projected from a reference pathway through KEGG orthologs, so not all of it need apply to this organism.
Class: Metabolism > Xenobiotics biodegradation and metabolism

Reactions
- Morphine (BAN) => Morphine-3-glucuronide. Morphine + UDP-glucuronate <=> Morphine-3-glucuronide + UDP (R08262, EC 2.4.1.17). Catalysed by glucuronosyltransferase: ugt5d1 (130188532), 130192202, 130192204, 130192205, 130195045, 130196350, 130196587, 130197769, 130203687, 130206675, 130209098, ugt5g1 (130211763).
- Morphine (BAN) => Morphine-6-glucuronide. Morphine + UDP-glucuronate <=> Morphine-6-glucuronide + UDP (R08263, EC 2.4.1.17). Catalysed by glucuronosyltransferase: ugt5d1, 130192202, 130192204, 130192205, 130195045, 130196350, 130196587, 130197769, 130203687, 130206675, 130209098, ugt5g1.
- Codeine (USP) => Codeine-6-glucuronide. UDP-glucuronate + Codeine <=> UDP + Codeine-6-glucuronide (R08261, EC 2.4.1.17). Catalysed by glucuronosyltransferase: ugt5d1, 130192202, 130192204, 130192205, 130195045, 130196350, 130196587, 130197769, 130203687, 130206675, 130209098, ugt5g1.
- Tamoxifen (INN) => Tamoxifen N-oxide. Tamoxifen + Oxygen + NADPH + H+ <=> Tamoxifen N-oxide + NADP+ + H2O (R08266, EC 1.14.13.8). Catalysed by dimethylaniline monooxygenase (N-oxide forming) / hypotaurine monooxygenase: 130194456, 130194458, 130194459, 130194461.
- Aldophosphamide => 4-Glutathionyl cyclophosphamide. Aldophosphamide + Glutathione <=> 4-Glutathionyl cyclophosphamide + H2O (R08280, EC 2.5.1.18). Catalysed by glutathione S-transferase: gstt2 (130188696), gstt1a (130197263), mgst3a (130198059), 130198955, 130198962, 130199177, 130199484, 130200483, mgst3b (130201261), 130206994, gsta.1 (130207386); glutathione S-transferase kappa 1: gstk1 (130213485).
- Aldophosphamide => Alcophosphamide. Aldophosphamide + NADH + H+ <=> Alcophosphamide + NAD+ (R08281, EC 1.1.1.1). Catalysed by S-(hydroxymethyl)glutathione dehydrogenase / alcohol dehydrogenase: 130201882, 130201883, 130201884, 130201885, 130209851.
- Aldophosphamide => Carboxyphosphamide. Aldophosphamide + NAD+ + H2O <=> Carboxyphosphamide + NADH + H+ (R08282, EC 1.2.1.5). Catalysed by aldehyde dehydrogenase (NAD(P)+): aldh3b1 (130188931), aldh3b4 (130196128).
- Aldophosphamide => Carboxyphosphamide. Aldophosphamide + NADP+ + H2O <=> Carboxyphosphamide + NADPH + H+ (R08283, EC 1.2.1.5). Catalysed by aldehyde dehydrogenase (NAD(P)+): aldh3b1, aldh3b4.
- 2-Phenyl-1,3-propanediol monocarbamate => 3-Carbamoyl-2-phenylpropionaldehyde. 2-Phenyl-1,3-propanediol monocarbamate + NAD+ <=> 3-Carbamoyl-2-phenylpropionaldehyde + NADH + H+ (R08306, EC 1.1.1.1). Catalysed by S-(hydroxymethyl)glutathione dehydrogenase / alcohol dehydrogenase: 130201882, 130201883, 130201884, 130201885, 130209851.
- 3-Carbamoyl-2-phenylpropionaldehyde => 3-Carbamoyl-2-phenylpropionic acid. 3-Carbamoyl-2-phenylpropionaldehyde + NAD+ + H2O <=> 3-Carbamoyl-2-phenylpropionic acid + NADH + H+ (R08307, EC 1.2.1.5). Catalysed by aldehyde dehydrogenase (NAD(P)+): aldh3b1, aldh3b4.
- 4-Hydroxy-5-phenyltetrahydro-1,3-oxazin-2-one => 5-Phenyl-1,3-oxazinane-2,4-dione. 4-Hydroxy-5-phenyltetrahydro-1,3-oxazin-2-one + NAD+ <=> 5-Phenyl-1,3-oxazinane-2,4-dione + NADH + H+ (R08310, EC 1.1.1.1). Catalysed by S-(hydroxymethyl)glutathione dehydrogenase / alcohol dehydrogenase: 130201882, 130201883, 130201884, 130201885, 130209851.
- Didemethylcitalopram => Citalopram aldehyde. Didemethylcitalopram + H2O + Oxygen <=> Citalopram aldehyde + Ammonia + Hydrogen peroxide (R08348, EC 1.4.3.4). Catalysed by monoamine oxidase: maoa (130204246), si:ch211-127i16.2 (130204847).
- Citalopram aldehyde => Citalopram propionic acid. Citalopram aldehyde + H2O + Oxygen <=> Citalopram propionic acid + Hydrogen peroxide (R08349, EC 1.2.3.1). Catalysed by aldehyde oxidase: 130204694, 130204701.
- Demethylcitalopram => Citalopram aldehyde. Demethylcitalopram + Oxygen + H2O <=> Citalopram aldehyde + Methylamine + Hydrogen peroxide (R08347, EC 1.4.3.4). Catalysed by monoamine oxidase: maoa, si:ch211-127i16.2.
- Citalopram (USP/INN) => Citalopram aldehyde. Citalopram + Oxygen + H2O <=> Citalopram aldehyde + Dimethylamine + Hydrogen peroxide (R08346, EC 1.4.3.4). Catalysed by monoamine oxidase: maoa, si:ch211-127i16.2.
